A KEGG organism pathway
Organism: Boudabousia tangfeifanii (Prokaryotes > Bacteria > Actinomycetota > Boudabousia)
The steps and any description are KEGG's general ones. This genome's genes are matched to them by orthology.

Reactions
- Succinate <=> Fumarate. Quinone + Succinate <=> Hydroquinone + Fumarate (R02164, EC 1.3.5.1). Catalysed by succinate dehydrogenase flavoprotein subunit: sdhA (BK816_02245); succinate dehydrogenase iron-sulfur subunit: BK816_02250; succinate dehydrogenase cytochrome b subunit: BK816_02240.
- Fumarate <=> (S)-Malate. (S)-Malate <=> Fumarate + H2O (R01082, EC 4.2.1.2). Catalysed by fumarate hydratase, class I: BK816_02505.
- Pyruvate => Phosphoenolpyruvate. ATP + Pyruvate + Orthophosphate <=> AMP + Phosphoenolpyruvate + Diphosphate (R00206, EC 2.7.9.1). Catalysed by pyruvate, orthophosphate dikinase: BK816_01715.
- Oxaloacetate => (S)-Malate. (S)-Malate + NAD+ <=> Oxaloacetate + NADH + H+ (R00342, EC 1.1.1.37). Catalysed by malate dehydrogenase: BK816_06670.
- Succinate => Succinyl-CoA. ATP + Succinate + CoA <=> ADP + Orthophosphate + Succinyl-CoA (R00405, EC 6.2.1.5). Catalysed by succinyl-CoA synthetase alpha subunit: BK816_06700; succinyl-CoA synthetase beta subunit: BK816_06705.
- Formate + Tetrahydrofolate => 10-Formyltetrahydrofolate. Tetrahydrofolate + Formate + ATP <=> ADP + Orthophosphate + 10-Formyltetrahydrofolate (R00943, EC 6.3.4.3). Catalysed by formate--tetrahydrofolate ligase: BK816_05210.
- 10-Formyltetrahydrofolate => 5,10-Methenyltetrahydrofolate. 5,10-Methenyltetrahydrofolate + H2O <=> 10-Formyltetrahydrofolate + H+ (R01655, EC 3.5.4.9). Catalysed by methylenetetrahydrofolate dehydrogenase (NADP+) / methenyltetrahydrofolate cyclohydrolase: BK816_06645.
- 5,10-Methenyltetrahydrofolate => 5,10-Methylenetetrahydrofolate. 5,10-Methylenetetrahydrofolate + NADP+ <=> 5,10-Methenyltetrahydrofolate + NADPH (R01220, EC 1.5.1.5). Catalysed by methylenetetrahydrofolate dehydrogenase (NADP+) / methenyltetrahydrofolate cyclohydrolase: BK816_06645.
- 5,10-Methylenetetrahydrofolate => 5-Methyltetrahydrofolate. 5-Methyltetrahydrofolate + NAD+ <=> 5,10-Methylenetetrahydrofolate + NADH + H+ (R07168, EC 1.5.1.54). Catalysed by methylenetetrahydrofolate reductase (NADH): BK816_06525.
- Acetyl phosphate <=> Acetate. ATP + Acetate <=> ADP + Acetyl phosphate (R00315, EC 2.7.2.1). Catalysed by acetate kinase: BK816_06505.

This pathway is Carbon fixation pathways in prokaryotes - Boudabousia tangfeifanii.
KEGG pathway avu00720
Class: Metabolism > Energy metabolism
